Entner-Doudoroff pathway in Thalassovita mangrovi

Class: Carbohydrate metabolism. Proteins placed by automatic annotation (unreviewed entries).

Member: phosphogluconate dehydratase (EC 4.2.1.12). Genes: edd (GR167_03830, A0A6L8LED3)
  6-phospho-D-gluconate = 2-dehydro-3-deoxy-6-phospho-D-gluconate + H2O [RHEA:17277]
